# Pyruvate metabolism - Ricinus communis (castor bean)
KEGG pathway rcu00620
Organism: Ricinus communis (castor bean) (Eukaryotes > Plants > Eudicots > Spurge family)
Genes are placed on KEGG's reference pathway by orthology. The organism may not use every step.
Class: Metabolism > Carbohydrate metabolism

[C4-dicarboxylic acid cycle, NADP - malic enzyme type (module M00172, complete in this genome)]
1) Phosphoenolpyruvate => Oxaloacetate. Orthophosphate + Oxaloacetate <=> H2O + Phosphoenolpyruvate + CO2 (R00345, EC 4.1.1.31). Catalysed by phosphoenolpyruvate carboxylase: 8269491, 8285021, 8287235.
2) Oxaloacetate <=> (S)-Malate. (S)-Malate + NADP+ <=> Oxaloacetate + NADPH + H+ (R00343, EC 1.1.1.82). Catalysed by malate dehydrogenase (NADP+): 8271083.
3) (S)-Malate <=> Pyruvate + CO2. (S)-Malate + NADP+ <=> Pyruvate + CO2 + NADPH + H+ (R00216, EC 1.1.1.40). Catalysed by malate dehydrogenase (oxaloacetate-decarboxylating)(NADP+): 8268296, 8271166, 8273782.
4) Pyruvate <=> Phosphoenolpyruvate. ATP + Pyruvate + Orthophosphate <=> AMP + Phosphoenolpyruvate + Diphosphate (R00206, EC 2.7.9.1). Catalysed by pyruvate, orthophosphate dikinase: 8261516.

[Pyruvate oxidation, pyruvate => acetyl-CoA (module M00307, complete in this genome)]
1) Pyruvate + Thiamin diphosphate => 2-(alpha-Hydroxyethyl)thiamine diphosphate. Pyruvate + Thiamin diphosphate <=> 2-(alpha-Hydroxyethyl)thiamine diphosphate + CO2 (R00014, EC 1.2.4.1). Catalysed by pyruvate dehydrogenase E1 component subunit alpha: 8265173, 8270364; pyruvate dehydrogenase E1 component subunit beta: 8264092, 8275015.
2) 2-(alpha-Hydroxyethyl)thiamine diphosphate + Enzyme N6-(lipoyl)lysine <=> [Dihydrolipoyllysine-residue acetyltransferase] S-acetyldihydrolipoyllysine + Thiamin diphosphate (R03270, EC 1.2.4.1). Catalysed by pyruvate dehydrogenase E1 component subunit alpha: 8265173, 8270364; pyruvate dehydrogenase E1 component subunit beta: 8264092, 8275015.
3) [Dihydrolipoyllysine-residue acetyltransferase] S-acetyldihydrolipoyllysine <=> Acetyl-CoA + Enzyme N6-(dihydrolipoyl)lysine. Acetyl-CoA + Enzyme N6-(dihydrolipoyl)lysine <=> CoA + [Dihydrolipoyllysine-residue acetyltransferase] S-acetyldihydrolipoyllysine (R02569, EC 2.3.1.12). Catalysed by pyruvate dehydrogenase E2 component (dihydrolipoyllysine-residue acetyltransferase): 8262738, 8269690, 8279006, 8284695.
Alternative to steps 1-3: Pyruvate => Acetyl-CoA. Pyruvate + CoA + NAD+ <=> Acetyl-CoA + CO2 + NADH + H+ (R00209, EC 1.2.1.104). Catalysed by pyruvate dehydrogenase E1 component subunit alpha: 8265173, 8270364; pyruvate dehydrogenase E1 component subunit beta: 8264092, 8275015; dihydrolipoyl dehydrogenase: 8258791, 8261311; pyruvate dehydrogenase E2 component (dihydrolipoyllysine-residue acetyltransferase): 8262738, 8269690, 8279006, 8284695.
4) Enzyme N6-(dihydrolipoyl)lysine <=> Enzyme N6-(lipoyl)lysine. Enzyme N6-(dihydrolipoyl)lysine + NAD+ <=> Enzyme N6-(lipoyl)lysine + NADH + H+ (R07618, EC 1.8.1.4). Catalysed by dihydrolipoyl dehydrogenase: 8258791, 8261311.

[Further reactions]
Oxaloacetate <=> (S)-Malate. (S)-Malate + NAD+ <=> Oxaloacetate + NADH + H+ (R00342, EC 1.1.1.37). Catalysed by malate dehydrogenase: 8265829, 8280438; malate dehydrogenase: 8258689, 8259206, 8263423, 8275944, 8287513.
Phosphoenolpyruvate => Pyruvate. ATP + Pyruvate <=> ADP + Phosphoenolpyruvate (R00200, EC 2.7.1.40). Catalysed by pyruvate kinase: 8260411, 8260756, 8263597, 8268911, 8268912, 8274371, 8274900, 8276535, 8277060, 8280200, 8282154, 8284630.
Acetyl phosphate => Acetate. Acetyl phosphate + H2O <=> Acetate + Orthophosphate (R00317, EC 3.6.1.7). Catalysed by acylphosphatase: 8284487.
Acetate <=> Acetyl adenylate. ATP + Acetate <=> Diphosphate + Acetyl adenylate (R00316, EC 6.2.1.1). Catalysed by acetyl-CoA synthetase: 8273050; acetate/butyrate---CoA ligase: 8258785, 8258786.
Acetyl adenylate <=> Acetyl-CoA. Acetyl adenylate + CoA <=> AMP + Acetyl-CoA (R00236, EC 6.2.1.1). Catalysed by acetyl-CoA synthetase: 8273050; acetate/butyrate---CoA ligase: 8258785, 8258786.
Acetyl-CoA => Acetoacetyl-CoA. 2 Acetyl-CoA <=> CoA + Acetoacetyl-CoA (R00238, EC 2.3.1.9). Catalysed by acetyl-CoA C-acetyltransferase: 8280756, 8289695.
Acetyl-CoA => (S)-Malate. (S)-Malate + CoA <=> Acetyl-CoA + H2O + Glyoxylate (R00472, EC 2.3.3.9). Catalysed by malate synthase: 8266340.
(S)-Malate <=> Pyruvate. (S)-Malate + NAD+ <=> Pyruvate + CO2 + NADH + H+ (R00214, EC 1.1.1.39). Catalysed by malate dehydrogenase (decarboxylating): 8258537, 8266672.
Acetyl-CoA => Malonyl-CoA. ATP + Acetyl-CoA + HCO3- <=> ADP + Orthophosphate + Malonyl-CoA (R00742, EC 6.4.1.2). Catalysed by acetyl-CoA carboxylase, biotin carboxylase subunit: 8284571; acetyl-CoA carboxylase carboxyl transferase subunit alpha: 8261849, 8273441; acetyl-CoA carboxylase carboxyl transferase subunit beta: accD (11542326); acetyl-CoA carboxylase biotin carboxyl carrier protein: 8274267, 8285053; acetyl-CoA carboxylase / biotin carboxylase 1: 8263032.
Acetyl-CoA => alpha-Isopropylmalate. alpha-Isopropylmalate + CoA <=> Acetyl-CoA + 3-Methyl-2-oxobutanoic acid + H2O (R01213, EC 2.3.3.13). Catalysed by 2-isopropylmalate synthase: 8269745.
(R)-Lactate => Pyruvate. (R)-Lactate + 2 Ferricytochrome c <=> Pyruvate + 2 Ferrocytochrome c + 2 H+ (R00197, EC 1.1.2.4). Catalysed by D-lactate dehydrogenase (cytochrome): 8259806.
Oxaloacetate <=> Phosphoenolpyruvate. ATP + Oxaloacetate <=> ADP + Phosphoenolpyruvate + CO2 (R00341, EC 4.1.1.49). Catalysed by phosphoenolpyruvate carboxykinase (ATP): 8288066, 8288715, 8288718.
Phosphoenolpyruvate => Pyruvate. Nucleoside triphosphate + Pyruvate <=> NDP + Phosphoenolpyruvate (R02320, EC 2.7.1.40). Catalysed by pyruvate kinase: 8260411, 8260756, 8263597, 8268911, 8268912, 8274371, 8274900, 8276535, 8277060, 8280200, 8282154, 8284630.
(S)-Malate <=> Fumarate. (S)-Malate <=> Fumarate + H2O (R01082, EC 4.2.1.2). Catalysed by fumarate hydratase, class II: 8265466.
(S)-Lactate <=> Pyruvate. (S)-Lactate + NAD+ <=> Pyruvate + NADH + H+ (R00703, EC 1.1.1.27). Catalysed by L-lactate dehydrogenase: 8276935, 8276936.
Ethanol <=> Acetaldehyde. Ethanol + NADP+ <=> Acetaldehyde + NADPH + H+ (R00746, EC 1.1.1.2). Catalysed by alcohol dehydrogenase (NADP+): 8275345, 8283889, 8283892, 8283893.
Acetaldehyde <=> Acetate. Acetaldehyde + NAD+ + H2O <=> Acetate + NADH + H+ (R00710, EC 1.2.1.3). Catalysed by aldehyde dehydrogenase (NAD+): 107262387, 8277775, 8282568, 8282865, 8289031; aldehyde dehydrogenase family 7 member A1: 8259358.
Ethanol <=> Acetaldehyde. Ethanol + NAD+ <=> Acetaldehyde + NADH + H+ (R00754, EC 1.1.1.1). Catalysed by alcohol dehydrogenase: 8262224, 8288858; S-(hydroxymethyl)glutathione dehydrogenase / alcohol dehydrogenase: 8267871, 8276130; alcohol dehydrogenase class-P: 8277844, 8277848.
(R)-S-Lactoylglutathione => (R)-Lactate. (R)-S-Lactoylglutathione + H2O <=> Glutathione + (R)-Lactate (R01736, EC 3.1.2.6). Catalysed by hydroxyacylglutathione hydrolase: 8276633, 8287660.
Methylglyoxal => (R)-Lactate. (R)-Lactate <=> Methylglyoxal + H2O (R09796, EC 4.2.1.130). Catalysed by D-lactate dehydratase: 8277864, 8277865.
(R)-S-Lactoylglutathione <=> Methylglyoxal. (R)-S-Lactoylglutathione <=> Glutathione + Methylglyoxal (R02530, EC 4.4.1.5). Catalysed by lactoylglutathione lyase: 8268320, 8271181, 8275219, 8284187.

[Compounds on the reference map, across all species]
Pyruvate; Acetyl-CoA; Acetate; Oxaloacetate; Succinate; Formate; Thiamin diphosphate; Phosphoenolpyruvate; Malonyl-CoA; Acetaldehyde; Fumarate; (S)-Malate; (S)-Lactate; Acetyl phosphate; (R)-Lactate; Acetoacetyl-CoA; (S)-Lactaldehyde; Ethanol; Methylglyoxal; (R)-Lactaldehyde; (R)-2-Hydroxybutane-1,2,4-tricarboxylate; (R)-2-Ethylmalate; alpha-Isopropylmalate; Acetylenedicarboxylate; (R)-S-Lactoylglutathione; 2-Hydroxyethylenedicarboxylate; 2-(alpha-Hydroxyethyl)thiamine diphosphate; Acetyl adenylate; 2-Propylmalate; Enzyme N6-(lipoyl)lysine; Enzyme N6-(dihydrolipoyl)lysine; [Dihydrolipoyllysine-residue acetyltransferase] S-acetyldihydrolipoyllysine

[Modules complete in this genome]
C4-dicarboxylic acid cycle, NADP - malic enzyme type (M00172)
CAM (Crassulacean acid metabolism), dark (M00168)
Pyruvate oxidation, pyruvate => acetyl-CoA (M00307)
CAM (Crassulacean acid metabolism), light (M00169)

[Related pathways]
Glycolysis / Gluconeogenesis; Citrate cycle (TCA cycle); Fatty acid biosynthesis; Alanine, aspartate and glutamate metabolism; Glycine, serine and threonine metabolism; Valine, leucine and isoleucine biosynthesis; Lysine biosynthesis; Glyoxylate and dicarboxylate metabolism; Propanoate metabolism; Butanoate metabolism; Nicotinate and nicotinamide metabolism
